Organism: Streptomyces variegatus. Proteins placed by automatic annotation (unreviewed entries).

Sub-pathway: acetoacetate and fumarate from L-phenylalanine
Step 4 of 6: homogentisate 1,2-dioxygenase (EC 1.13.11.5). Genes: hmgA (UK15_27785, A0A0M2GFG6)
  homogentisate + O2 = 4-maleylacetoacetate + H(+) [RHEA:15449]

Not placed at a step:
Other members. Genes: UK15_25930 (A0A0M2GL89)

Pathway: L-phenylalanine degradation (amino-acid degradation) in Streptomyces variegatus.
